# Phytohormone action > signalling peptides > NCRP (non-cysteine-rich-peptide) category > CLE-TDIF-peptide activity > TDIF-peptide receptor (PXY)

Organism: Fragaria vesca
Source: MapMan bin assignment (PLAZA 5.0)

Genes assigned to this bin (1):
- FvH4_7g27270

Identifier: 11.10.1.9.2
Parent bin: Phytohormone action > signalling peptides > NCRP (non-cysteine-rich-peptide) category > CLE-TDIF-peptide activity
